A KEGG organism pathway
Organism: Dryobates pubescens (Downy woodpecker) (Eukaryotes > Animals > Birds > other Telluraves)
Genes are placed on KEGG's reference pathway by orthology. The organism may not use every step.

[Reactions]
Thiamin monophosphate => Thiamine. Thiamin monophosphate + H2O <=> Thiamine + Orthophosphate (R02135, EC 3.1.3.1, 3.1.3.2). Catalysed by alkaline phosphatase: 104302954, 104303012, ALPL (104309328); low molecular weight phosphotyrosine protein phosphatase: ACP1 (104305689).
Thiamine => Thiamin diphosphate. ATP + Thiamine <=> AMP + Thiamin diphosphate (R00619, EC 2.7.6.2). Catalysed by thiamine pyrophosphokinase: TPK1 (104298302).
Thiamin diphosphate => Thiamin monophosphate. Thiamin diphosphate + H2O <=> Thiamin monophosphate + Orthophosphate (R00615, EC 3.6.1.15). Catalysed by nucleoside-triphosphatase: NTPCR (104306029).
Thiamin diphosphate => Thiamin triphosphate. Thiamin diphosphate + ADP <=> Thiamin triphosphate + AMP (R11319, EC 2.7.4.3). Catalysed by adenylate kinase: AK8 (104296469), AK4 (104298909), AK5 (104304596), AK1 (104306523), AK7 (104306875), AK2 (104307375).
[Enzyme]-cysteine + L-Cysteine => [Enzyme]-S-sulfanylcysteine. [Enzyme]-cysteine + L-Cysteine <=> [Enzyme]-S-sulfanylcysteine + L-Alanine (R07460, EC 2.8.1.7). Catalysed by cysteine desulfurase: NFS1 (104301516).

The pathway described above: Thiamine metabolism - Dryobates pubescens (Downy woodpecker)
KEGG pathway dpub00730
Class: Metabolism > Metabolism of cofactors and vitamins
